5-phospho-alpha-D-ribose 1-diphosphate biosynthesis in Microbacterium testaceum

Class: Metabolic intermediate biosynthesis. Proteins placed by automatic annotation (unreviewed entries).

Sub-pathway: 5-phospho-alpha-D-ribose 1-diphosphate from D-ribose 5-phosphate (route I)
Step 1 of 1: ribose-phosphate diphosphokinase (EC 2.7.6.1). Genes: prs (DC432_08930, A0A2T7WJB9), prs (MTE01_08760, A0A4Y3QIC6)
  D-ribose 5-phosphate + ATP = 5-phospho-alpha-D-ribose 1-diphosphate + AMP + H(+) [RHEA:15609]
